L-proline biosynthesis in Candidatus Cryosericum septentrionale

Class: Amino-acid biosynthesis. Proteins placed by automatic annotation (unreviewed entries).

Sub-pathway: L-proline from L-glutamate 5-semialdehyde
Step 1 of 1: pyrroline-5-carboxylate reductase (EC 1.5.1.2). Genes: proC (SMC1_02515, A0A398DYT0)
  L-proline + NADP(+) = (S)-1-pyrroline-5-carboxylate + NADPH + 2 H(+) [RHEA:14109]
  L-proline + NAD(+) = (S)-1-pyrroline-5-carboxylate + NADH + 2 H(+) [RHEA:14105]
